Pathway: Lysine degradation - Bacillus kandeliae
KEGG pathway bkn00310
Organism: Bacillus kandeliae (Prokaryotes > Bacteria > Bacilli > Bacillus)
Genes are placed on KEGG's reference pathway by orthology. The organism may not use every step.
Only part of this genome's gene assignments is listed here.
Class: Metabolism > Amino acid metabolism

[Reactions]
* 5-Aminopentanoate <=> 5-Oxopentanoate. 5-Aminopentanoate + 2-Oxoglutarate <=> 5-Oxopentanoate + L-Glutamate (R02274, EC 2.6.1.48). Catalysed by 4-aminobutyrate aminotransferase / (S)-3-amino-2-methylpropionate transaminase / 5-aminovalerate transaminase: gabT (WDJ61_14570).
* Glutarate + 2-Oxoglutarate => (S)-2-Hydroxyglutarate + Succinate. Glutarate + 2-Oxoglutarate + Oxygen <=> (S)-2-Hydroxyglutarate + Succinate + CO2 (R12216, EC 1.14.11.64). Catalysed by glutarate dioxygenase: glaH (WDJ61_01960).
* (S)-2-Hydroxyglutarate => 2-Oxoglutarate. (S)-2-Hydroxyglutarate + Quinone <=> 2-Oxoglutarate + Hydroquinone (R12217, EC 1.1.5.13). Catalysed by (S)-2-hydroxyglutarate dehydrogenase: lhgO (WDJ61_01950).
* [Dihydrolipoyllysine-residue succinyltransferase] S-glutaryldihydrolipoyllysine => Glutaryl-CoA. Glutaryl-CoA + Enzyme N6-(dihydrolipoyl)lysine <=> CoA + [Dihydrolipoyllysine-residue succinyltransferase] S-glutaryldihydrolipoyllysine (R02571, EC 2.3.1.61). Catalysed by 2-oxoglutarate dehydrogenase E2 component (dihydrolipoamide succinyltransferase): odhB (WDJ61_09090).
* Enzyme N6-(dihydrolipoyl)lysine => Enzyme N6-(lipoyl)lysine. Enzyme N6-(dihydrolipoyl)lysine + NAD+ <=> Enzyme N6-(lipoyl)lysine + NADH + H+ (R07618, EC 1.8.1.4). Catalysed by dihydrolipoyl dehydrogenase: lpdA (WDJ61_06100), lpdA (WDJ61_11955).
* D-Lysine <=> 6-Amino-2-oxohexanoate. D-Lysine + 2-Oxo acid <=> 6-Amino-2-oxohexanoate + D-Amino acid (R02851, EC 2.6.1.21). Catalysed by D-alanine transaminase: dat (WDJ61_17735).
